MapMan bin: signalling > calcium;signalling > in sugar and nutrient physiology;protein > postranslational modification > kinase;protein > postranslational modification;protein > synthesis
Species: Chlamydomonas reinhardtii
Database: MapMan bin assignment (MapMan 3, JGI v5.5)
Parent bin: signalling > calcium;signalling > in sugar and nutrient physiology;protein > postranslational modification > kinase;protein > postranslational modification;protein
Child terms with annotated genes: signalling > calcium;signalling > in sugar and nutrient physiology;protein > postranslational modification > kinase;protein > postranslational modification;protein > synthesis > ribosome biogenesis (1)

signalling > calcium;signalling > in sugar and nutrient physiology;protein > postranslational modification > kinase;protein > postranslational modification;protein > synthesis > ribosome biogenesis (1):
- CHLRE_01g034900v5 (uncharacterized protein)
